Pathway: Selenocompound metabolism - Dysosmobacter welbionis
KEGG pathway obj00450
Organism: Dysosmobacter welbionis (Prokaryotes > Bacteria > Clostridia > Dysosmobacter)
Projected from a reference pathway through KEGG orthologs, so not all of it need apply to this organism.
Class: Metabolism > Metabolism of other amino acids

[Reactions]
Hydrogen selenide => Selenophosphoric acid. ATP + Hydrogen selenide + H2O <=> AMP + Selenophosphoric acid + Orthophosphate (R03595, EC 2.7.9.3). Catalysed by selenide, water dikinase: selD (EIO64_15250).
L-Selenocystathionine => Selenohomocysteine. L-Selenocystathionine + H2O <=> Selenohomocysteine + Ammonia + Pyruvate (R04941, EC 4.4.1.13). Catalysed by cysteine-S-conjugate beta-lyase: EIO64_01230, EIO64_02435.
L-Selenomethionine => Methaneselenol. L-Selenomethionine + H2O <=> Methaneselenol + Ammonia + 2-Oxobutanoate (R04770, EC 4.4.1.11). Catalysed by methionine-gamma-lyase: megL (EIO64_09610).
L-Selenomethionine => Selenomethionyl-tRNA(Met). ATP + L-Selenomethionine + tRNA(Met) <=> AMP + Diphosphate + Selenomethionyl-tRNA(Met) (R04773, EC 6.1.1.10). Catalysed by methionyl-tRNA synthetase: metG (EIO64_10440).
Selenate => Selenite. Selenite + H2O + Ferricytochrome c <=> Selenate + Ferrocytochrome c (R07229, EC 1.97.1.9). Catalysed by putative selenate reductase: ygfK (EIO64_16715).
Selenite => Hydrogen selenide. Hydrogen selenide + 3 NADP+ + 3 H2O <=> Selenite + 3 NADPH + 5 H+ (R03596, EC 1.8.1.9). Catalysed by thioredoxin reductase (NADPH): trxB (EIO64_03795), EIO64_10610, EIO64_14335.
Methylselenic acid => Methaneselenol. 2 NADPH + 2 H+ + Methylselenic acid <=> 2 NADP+ + 2 H2O + Methaneselenol (R09372, EC 1.8.1.9). Catalysed by thioredoxin reductase (NADPH): trxB, EIO64_10610, EIO64_14335.
